A KEGG organism pathway
Organism: Corynebacterium macginleyi (Prokaryotes > Bacteria > Actinomycetota > Corynebacterium)
Projected from a reference pathway through KEGG orthologs, so not all of it need apply to this organism.

[Reaction sequence 1 (genes listed for only part of it)]
(1) Pyruvate => (R)-2-Methylmalate. Reaction R07399. No gene is listed for this step.
(2) (R)-2-Methylmalate <=> 2-Methylmaleate. (R)-2-Methylmalate <=> 2-Methylmaleate + H2O (R03896, EC 4.2.1.35). Catalysed by 3-isopropylmalate/(R)-2-methylmalate dehydratase large subunit: leuC (GWO64_006830); 3-isopropylmalate/(R)-2-methylmalate dehydratase small subunit: leuD (GWO64_006825).
(3) 2-Methylmaleate <=> D-erythro-3-Methylmalate. 2-Methylmaleate + H2O <=> D-erythro-3-Methylmalate (R03898, EC 4.2.1.35). Catalysed by 3-isopropylmalate/(R)-2-methylmalate dehydratase large subunit: leuC; 3-isopropylmalate/(R)-2-methylmalate dehydratase small subunit: leuD.
(4) D-erythro-3-Methylmalate <=> 2-Oxobutanoate. 2-Oxobutanoate + CO2 + NADH + H+ <=> D-erythro-3-Methylmalate + NAD+ (R00994, EC 1.1.1.85). Catalysed by 3-isopropylmalate dehydrogenase: GWO64_006950.

[Further reactions]
  Pyruvate => (S)-2-Acetolactate. (S)-2-Acetolactate + CO2 <=> 2 Pyruvate (R00226, EC 2.2.1.6). Catalysed by acetolactate synthase I/II/III large subunit: GWO64_006985; acetolactate synthase I/III small subunit: ilvN (GWO64_006980).
  (S)-2-Acetolactate => (R)-Acetoin. (S)-2-Acetolactate <=> (R)-Acetoin + CO2 (R02948, EC 4.1.1.5). Catalysed by acetolactate decarboxylase: budA (GWO64_009665).

Name of this pathway: C5-Branched dibasic acid metabolism - Corynebacterium macginleyi
KEGG pathway cmf00660
Class: Metabolism > Carbohydrate metabolism
